Organism: Microbacterium hydrocarbonoxydans. Proteins placed by automatic annotation (unreviewed entries).

Member: coproporphyrinogen III oxidase (coproporphyrin-forming) (EC 1.3.3.15). Genes: SAMN04489807_0660 (A0A1H4JAS6)
  coproporphyrinogen III + 3 O2 = coproporphyrin III + 3 H2O2 [RHEA:43436]
Member: coproporphyrin ferrochelatase (EC 4.99.1.9). Genes: hemH_2 (RS84_03073, A0A0M2HIA1), hemH_1 (RS84_01722, A0A0M2HUE8), cpfC (SAMN04489807_2096, A0A1H4MC71)
  Fe-coproporphyrin III + 2 H(+) = coproporphyrin III + Fe(2+) [RHEA:49572]

Pathway: protoheme biosynthesis (porphyrin-containing compound metabolism) in Microbacterium hydrocarbonoxydans.
